Retinol metabolism - Mus caroli (Ryukyu mouse)
KEGG pathway mcal00830
Organism: Mus caroli (Ryukyu mouse) (Eukaryotes > Animals > Mammals > Rodents)
Derived from the reference map by orthology, which does not show that the pathway is active here.
Class: Metabolism > Metabolism of cofactors and vitamins

## Reactions
* beta-Carotene => Retinal. beta-Carotene + Oxygen <=> 2 Retinal (R00032, EC 1.13.11.63). Catalysed by beta-carotene 15,15'-dioxygenase: Bco1 (110299974).
* Retinal => Retinoate. Retinal + NAD+ + H2O <=> Retinoate + NADH + H+ (R02123, EC 1.2.1.36). Catalysed by retinal dehydrogenase: 110285566, 110286084, Aldh1a3 (110297746), Aldh1a2 (110301178).
* Retinoate => all-trans-Retinoyl-beta-glucuronide. Retinoate + UDP-glucuronate <=> all-trans-Retinoyl-beta-glucuronide + UDP (R02902, EC 2.4.1.17). Catalysed by glucuronosyltransferase: 110283898, 110288078, 110288413, 110288611, 110288988, 110288989, 110288990, 110288991, 110293925, 110293926, 110294338, 110295246, 110295248, 110295249, 110308636.
* Retinoate => all-trans-18-Hydroxyretinoic acid. Retinoate + [Reduced NADPH---hemoprotein reductase] + Oxygen <=> all-trans-18-Hydroxyretinoic acid + [Oxidized NADPH---hemoprotein reductase] + H2O (R08390, EC 1.14.14.1, 1.14.14.-). Catalysed by cytochrome P450 family 1 subfamily A1: Cyp1a1 (110301270); cytochrome P450 family 2 subfamily A: 110297420; cytochrome P450 family 2 subfamily B: 110288440, 110288965, 110297861, 110298448, 110298729, 110298847; cytochrome P450 family 3 subfamily A: 110287807, 110288178, 110294273, 110294771; long-chain fatty acid omega-monooxygenase: 110288135, 110292084, 110293093, 110293094, 110293391, 110293392; cytochrome P450 family 26 subfamily A: Cyp26a1 (110285520); cytochrome P450 family 26 subfamily B: Cyp26b1 (110296452); cytochrome P450 family 26 subfamily C: Cyp26c1 (110285854).
* Retinoate => all-trans-5,6-Epoxyretinoic acid. Retinoate + NADPH + H+ + Oxygen <=> all-trans-5,6-Epoxyretinoic acid + NADP+ + H2O (R08391, EC 1.14.14.1). Catalysed by cytochrome P450 family 2 subfamily A: 110297420; cytochrome P450 family 2 subfamily B: 110288440, 110288965, 110297861, 110298448, 110298729, 110298847; cytochrome P450 family 2 subfamily S1: Cyp2s1 (110298903); cytochrome P450 family 3 subfamily A: 110287807, 110288178, 110294273, 110294771.
* Retinoate => all-trans-4-Hydroxyretinoic acid. Retinoate + [Reduced NADPH---hemoprotein reductase] + Oxygen <=> all-trans-4-Hydroxyretinoic acid + [Oxidized NADPH---hemoprotein reductase] + H2O (R08392, EC 1.14.14.1, 1.14.14.-). Catalysed by cytochrome P450 family 1 subfamily A1: Cyp1a1; cytochrome P450 family 1 subfamily A2: Cyp1a2 (110301271); cytochrome P450 family 2 subfamily A: 110297420; cytochrome P450 family 2 subfamily B: 110288440, 110288965, 110297861, 110298448, 110298729, 110298847; cytochrome P450 family 2 subfamily S1: Cyp2s1; cytochrome P450 family 2 subfamily W1: Cyp2w1 (110293809); cytochrome P450 family 3 subfamily A: 110287807, 110288178, 110294273, 110294771; cytochrome P450 family 26 subfamily A: Cyp26a1; cytochrome P450 family 26 subfamily B: Cyp26b1; cytochrome P450 family 26 subfamily C: Cyp26c1.
* Retinal => Retinoate. Retinal + Oxygen + H2O <=> Retinoate + Hydrogen peroxide (R02125, EC 1.2.3.1). Catalysed by aldehyde oxidase: 110290283, Aox1 (110290296), 110291452, 110301976.
* 11-cis-Retinal <=> 11-cis-Retinol. 11-cis-Retinol + NAD+ <=> 11-cis-Retinal + NADH + H+ (R03048, EC 1.1.1.315, 1.1.1.-). Catalysed by 11-cis-retinol dehydrogenase / 3alpha-hydroxysteroid dehydrogenase: Rdh5 (110303548); retinol dehydrogenase 10: Rdh10 (110300518).
* 11-cis-Retinol => 11-cis-Retinyl palmitate. Palmitoyl-CoA + 11-cis-Retinol <=> CoA + 11-cis-Retinyl palmitate (R08381, EC 2.3.1.76). Catalysed by diacylglycerol O-acyltransferase 1: Dgat1 (110310326).
* 11-cis-Retinol => 11-cis-Retinyl palmitate. Palmitoylphosphatidylcholine + 11-cis-Retinol <=> 11-cis-Retinyl palmitate + 2-Acyl-sn-glycero-3-phosphocholine (R08389, EC 2.3.1.135). Catalysed by phosphatidylcholine-retinol O-acyltransferase: Lrat (110291651).
* 11-cis-Retinal <=> 11-cis-Retinol. 11-cis-Retinol + NADP+ <=> 11-cis-Retinal + NADPH + H+ (R08380, EC 1.1.1.-). Catalysed by retinol dehydrogenase 10: Rdh10; retinol dehydrogenase 11: Rdh11 (110307013).
* 9-cis-Retinol <=> 9-cis-Retinal. 9-cis-Retinol + NAD+ <=> 9-cis-Retinal + NADH + H+ (R08382, EC 1.1.1.315). Catalysed by 11-cis-retinol dehydrogenase / 3alpha-hydroxysteroid dehydrogenase: Rdh5.
* 9-cis-Retinal => 9-cis-Retinoic acid. 9-cis-Retinal + Oxygen + H2O <=> 9-cis-Retinoic acid + Hydrogen peroxide (R08384, EC 1.2.3.1). Catalysed by aldehyde oxidase: 110290283, Aox1, 110291452, 110301976.
* 9-cis-Retinal => 9-cis-Retinoic acid. 9-cis-Retinal + NAD+ + H2O <=> 9-cis-Retinoic acid + NADH + H+ (R08385, EC 1.2.1.36). Catalysed by retinal dehydrogenase: 110285566, 110286084, Aldh1a3, Aldh1a2.
* 9-cis-Retinol <=> 9-cis-Retinal. 9-cis-Retinol + NADP+ <=> 9-cis-Retinal + NADPH + H+ (R08383, EC 1.1.1.-). Catalysed by dehydrogenase/reductase SDR family member 4: 110309271; retinol dehydrogenase 11: Rdh11; retinol dehydrogenase 12: Rdh12 (110307230).
* Retinol <=> Retinal. Retinol + NAD+ <=> Retinal + NADH + H+ (R02124, EC 1.1.1.1, 1.1.1.105). Catalysed by S-(hydroxymethyl)glutathione dehydrogenase / alcohol dehydrogenase: Adh5 (110291938), 110304201; retinol dehydrogenase / 3alpha-hydroxysteroid dehydrogenase: Dhrs9 (110289997); 17beta-estradiol 17-dehydrogenase / all-trans-retinol dehydrogenase (NAD+) / 3alpha(17beta)-hydroxysteroid dehydrogenase (NAD+): 110303948; alcohol dehydrogenase 1/7: Adh1c (110290786), Adh7 (110291325); alcohol dehydrogenase 6: 110290724; alcohol dehydrogenase 4: Adh4 (110291937); all-trans-retinol dehydrogenase (NAD+): Sdr16c5 (110293742); dehydrogenase/reductase SDR family member 7C: Dhrs7c (110306016).
* Retinol => Retinyl ester. Acyl-CoA + Retinol <=> CoA + Retinyl ester (R02366, EC 2.3.1.76). Catalysed by diacylglycerol O-acyltransferase 1: Dgat1; diacylglycerol O-acyltransferase 2-like protein 4: Awat2 (110287264).
* Retinyl ester => Retinol. Retinyl palmitate + H2O <=> Retinol + Hexadecanoic acid (R02368, EC 3.1.1.-). Catalysed by patatin-like phospholipase domain-containing protein 4: 110309714.
* Retinol <=> Retinyl palmitate. Palmitoyl-CoA + Retinol <=> CoA + Retinyl palmitate (R02367, EC 2.3.1.76). Catalysed by diacylglycerol O-acyltransferase 1: Dgat1; diacylglycerol O-acyltransferase 2-like protein 4: Awat2.
* Retinol => all-trans-13,14-Dihydroretinol. all-trans-13,14-Dihydroretinol + Acceptor <=> Retinol + Reduced acceptor (R07163, EC 1.3.99.23). Catalysed by all-trans-retinol 13,14-reductase: Retsat (110296807).
* Retinol <=> Retinal. Retinol + NADP+ <=> Retinal + NADPH + H+ (R08379, EC 1.1.1.300, 1.1.1.-). Catalysed by short-chain dehydrogenase/reductase 3: Dhrs3 (110292172); dehydrogenase/reductase SDR family member 4: 110309271; retinol dehydrogenase 8: Rdh8 (110300976); retinol dehydrogenase 10: Rdh10; retinol dehydrogenase 11: Rdh11; retinol dehydrogenase 12: Rdh12; retinol dehydrogenase 13: Rdh13 (110297351).
* Retinol => Retinyl ester. Phosphatidylcholine + Retinol <=> 2-Acyl-sn-glycero-3-phosphocholine + Retinyl ester (R08387, EC 2.3.1.135). Catalysed by phosphatidylcholine-retinol O-acyltransferase: Lrat.
* Retinyl ester => 11-cis-Retinol. Retinyl ester + H2O <=> 11-cis-Retinol + Fatty acid (R08388, EC 3.1.1.64). Catalysed by retinoid isomerohydrolase / lutein isomerase: Rpe65 (110291358).
